KBase model GCF_001314225.1: Valine, leucine and isoleucine biosynthesis
Organism: Microbacterium sp. No. 7
9 reactions and 8 genes.
The model file names no subsystems; reactions are grouped by the subsystem or pathway that their identifiers have in BiGG, VMH, KEGG or MetaCyc, so a group may be only a fragment of its pathway.

1. acetyl-CoA:3-methyl-2-oxobutanoate C-acetyltransferase (thioester-hydrolysing, carboxymethyl-forming), EC 2.3.3.13, 4.1.3.12
   H2O + Acetyl-CoA + 3-Methyl-2-oxobutanoate -> CoA + H+ + 2-Isopropylmalate  (cytosol)
   Genes: AOA12_RS11375
   KEGG R01213

2. 2-Isopropylmalate hydro-lyase, EC 4.2.1.33
   2-Isopropylmalate <-> H2O + 2-Isopropylmaleate  (cytosol)
   Genes: AOA12_RS09240 or (AOA12_RS19995 and AOA12_RS09235) or (AOA12_RS19995 and AOA12_RS09235 and AOA12_RS09240)
   KEGG R03968

3. 3-Isopropylmalate hydro-lyase, EC 4.2.1.33
   3-Isopropylmalate <-> H2O + 2-Isopropylmaleate  (cytosol)
   Genes: AOA12_RS09240 or (AOA12_RS19995 and AOA12_RS09235) or (AOA12_RS19995 and AOA12_RS09235 and AOA12_RS09240)
   KEGG R04001

4. (S)-2-Aceto-2-hydroxybutanoate:NADP+ oxidoreductase (isomerizing), EC 1.1.1.86, 5.4.99.3
   2-Aceto-2-hydroxybutanoate <-> (R)-3-Hydroxy-3-methyl-2-oxopentanoate  (cytosol)
   Genes: AOA12_RS08935
   KEGG R05069

5. (R)-2,3-Dihydroxy-3-methylpentanoate:NADP+ oxidoreductase (isomerizing), EC 1.1.1.86
   NADP + 2,3-Dihydroxy-3-methylvalerate <-> NADPH + H+ + (R)-3-Hydroxy-3-methyl-2-oxopentanoate  (cytosol)
   Genes: AOA12_RS08935
   KEGG R05068

6. 3-Isopropylmalate:NAD+ oxidoreductase, EC 1.1.1.85
   NAD + 3-Isopropylmalate <-> NADH + H+ + 2-isopropyl-3-oxosuccinate  (cytosol)
   Genes: AOA12_RS08955
   KEGG R04426

7. L-Isoleucine:NAD+ oxidoreductase(deaminating), EC 1.4.1.9
   H2O + NAD + L-Isoleucine <-> NADH + NH3 + H+ + 3MOP  (cytosol)
   Genes: AOA12_RS07165
   KEGG R02196

8. (R)-2,3-Dihydroxy-3-methylpentanoate hydro-lyase, EC 4.2.1.9
   2,3-Dihydroxy-3-methylvalerate -> H2O + 3MOP  (cytosol)
   Genes: AOA12_RS08920
   KEGG R05070

9. (R)-2,3-Dihydroxy-3-methylbutanoate:NADP+ oxidoreductase (isomerizing), EC 1.1.1.86
   NADP + 2,3-Dihydroxy-isovalerate <-> NADPH + H+ + 2-Oxo-3-hydroxyisovalerate  (cytosol)
   Genes: AOA12_RS08935
   KEGG R04440